# Phenylalanine, tyrosine and tryptophan biosynthesis - Paenibacillus hunanensis
KEGG pathway phk00400
Organism: Paenibacillus hunanensis (Prokaryotes > Bacteria > Bacilli > Paenibacillus)
Genes are placed on KEGG's reference pathway by orthology. The organism may not use every step.
Class: Metabolism > Amino acid metabolism

Shikimate pathway, phosphoenolpyruvate + erythrose-4P => chorismate (module M00022, complete in this genome):
1. Phosphoenolpyruvate + D-Erythrose 4-phosphate => 2-Dehydro-3-deoxy-D-arabino-heptonate 7-phosphate. Phosphoenolpyruvate + D-Erythrose 4-phosphate + H2O <=> 2-Dehydro-3-deoxy-D-arabino-heptonate 7-phosphate + Orthophosphate (R01826, EC 2.5.1.54). Catalysed by 3-deoxy-7-phosphoheptulonate synthase: aroF (SK066_16485).
2. 2-Dehydro-3-deoxy-D-arabino-heptonate 7-phosphate => 3-Dehydroquinate. 2-Dehydro-3-deoxy-D-arabino-heptonate 7-phosphate <=> 3-Dehydroquinate + Orthophosphate (R03083, EC 4.2.3.4). Catalysed by 3-dehydroquinate synthase: aroB (SK066_09360).
3. 3-Dehydroquinate <=> 3-Dehydroshikimate. 3-Dehydroquinate <=> 3-Dehydroshikimate + H2O (R03084, EC 4.2.1.10). Catalysed by 3-dehydroquinate dehydratase I: aroD (SK066_04695).
4. 3-Dehydroshikimate <=> Shikimate. Shikimate + NADP+ <=> 3-Dehydroshikimate + NADPH + H+ (R02413, EC 1.1.1.25). Catalysed by shikimate dehydrogenase: aroE (SK066_07370).
5. Shikimate => Shikimate 3-phosphate. ATP + Shikimate <=> ADP + Shikimate 3-phosphate (R02412, EC 2.7.1.71). Catalysed by shikimate kinase: SK066_08215.
6. Shikimate 3-phosphate <=> 5-O-(1-Carboxyvinyl)-3-phosphoshikimate. Phosphoenolpyruvate + Shikimate 3-phosphate <=> Orthophosphate + 5-O-(1-Carboxyvinyl)-3-phosphoshikimate (R03460, EC 2.5.1.19). Catalysed by 3-phosphoshikimate 1-carboxyvinyltransferase: aroA (SK066_08230).
7. 5-O-(1-Carboxyvinyl)-3-phosphoshikimate => Chorismate. 5-O-(1-Carboxyvinyl)-3-phosphoshikimate <=> Chorismate + Orthophosphate (R01714, EC 4.2.3.5). Catalysed by chorismate synthase: aroC (SK066_09355).

Tryptophan biosynthesis, chorismate => tryptophan (module M00023, partly present):
1. Chorismate => Anthranilate. Chorismate + Ammonia <=> Anthranilate + Pyruvate + H2O (R00985, EC 4.1.3.27). Catalysed by anthranilate synthase component I: trpE (SK066_09370). Alternatively: Chorismate + L-Glutamine <=> Anthranilate + Pyruvate + L-Glutamate (R00986, EC 4.1.3.27). Catalysed by anthranilate synthase component I: trpE.
2. Anthranilate <=> N-(5-Phospho-D-ribosyl)anthranilate. N-(5-Phospho-D-ribosyl)anthranilate + Diphosphate <=> Anthranilate + 5-Phospho-alpha-D-ribose 1-diphosphate (R01073, EC 2.4.2.18). Catalysed by anthranilate phosphoribosyltransferase: trpD (SK066_09375).
3. N-(5-Phospho-D-ribosyl)anthranilate <=> 1-(2-Carboxyphenylamino)-1-deoxy-D-ribulose 5-phosphate (R03509, EC 5.3.1.24). Catalysed by phosphoribosylanthranilate isomerase: SK066_09385.
4. 1-(2-Carboxyphenylamino)-1-deoxy-D-ribulose 5-phosphate <=> Indoleglycerol phosphate. 1-(2-Carboxyphenylamino)-1-deoxy-D-ribulose 5-phosphate <=> Indoleglycerol phosphate + CO2 + H2O (R03508, EC 4.1.1.48). Catalysed by indole-3-glycerol phosphate synthase: trpC (SK066_09380).
5. Indoleglycerol phosphate <=> L-Tryptophan. L-Serine + Indoleglycerol phosphate <=> L-Tryptophan + D-Glyceraldehyde 3-phosphate + H2O (R02722, EC 4.2.1.20). Catalysed by tryptophan synthase alpha chain: trpA (SK066_09395); tryptophan synthase beta chain: trpB (SK066_09390).

Phenylalanine biosynthesis, chorismate => phenylpyruvate => phenylalanine (module M00024, partly present):
1. Chorismate <=> Prephenate (R01715, EC 5.4.99.5). Catalysed by chorismate mutase: aroH (SK066_09365); chorismate mutase: SK066_06050.
2. Prephenate => Phenylpyruvate. Prephenate <=> Phenylpyruvate + H2O + CO2 (R01373, EC 4.2.1.51). Catalysed by prephenate dehydratase: pheA (SK066_06065).
3. Phenylpyruvate <=> L-Phenylalanine. L-Phenylalanine + 2-Oxoglutarate <=> Phenylpyruvate + L-Glutamate (R00694, EC 2.6.1.9). Catalysed by histidinol-phosphate aminotransferase: hisC (SK066_09400).

Tyrosine biosynthesis, chorismate => HPP => tyrosine (module M00025, partly present):
1. Chorismate <=> Prephenate. Reaction R01715 (aroH, SK066_06050), as in step 1 of module M00024.
2. Prephenate <=> 3-(4-Hydroxyphenyl)pyruvate. Prephenate + NAD+ <=> 3-(4-Hydroxyphenyl)pyruvate + CO2 + NADH + H+ (R01728, EC 1.3.1.12). Catalysed by prephenate dehydrogenase: SK066_09410.
3. 3-(4-Hydroxyphenyl)pyruvate <=> L-Tyrosine. L-Tyrosine + 2-Oxoglutarate <=> 3-(4-Hydroxyphenyl)pyruvate + L-Glutamate (R00734, EC 2.6.1.9). Catalysed by histidinol-phosphate aminotransferase: hisC.

Further reactions:
L-Arogenate => L-Phenylalanine. L-Arogenate <=> L-Phenylalanine + H2O + CO2 (R00691, EC 4.2.1.51). Catalysed by prephenate dehydratase: pheA.
Indoleglycerol phosphate <=> Indole. Indoleglycerol phosphate <=> Indole + D-Glyceraldehyde 3-phosphate (R02340, EC 4.2.1.20). Catalysed by tryptophan synthase alpha chain: trpA; tryptophan synthase beta chain: trpB.
Indole => L-Tryptophan. L-Serine + Indole <=> L-Tryptophan + H2O (R00674, EC 4.2.1.20). Catalysed by tryptophan synthase alpha chain: trpA; tryptophan synthase beta chain: trpB.

Modules complete in this genome:
Shikimate pathway, phosphoenolpyruvate + erythrose-4P => chorismate (M00022)
